2763668.3 (emmamglass/ProbioticsAndWomensHealth): Sulfur metabolism
Organism: Jutongia huaianensis
5 reactions and 8 genes.
The model file names no subsystems; reactions are grouped by the subsystem or pathway that their identifiers have in BiGG, VMH, KEGG or MetaCyc, so a group may be only a fragment of its pathway.
The model names genes by KEGG entries, such as cck:Ccar_10425. These are probably homologs, not this organism's own genes.

1. 3'-Phospho-5'-Adenylyl Sulfate 3'-Phosphohydrolase, EC 3.1.3.7
   H2O + 3-phosphoadenylylsulfate → Phosphate + APS  (cytosol)
   Genes: cck:Ccar_10425 or bhu:bhn_I0710 or pdt:Prede_0472 or anr:Ana3638_16180

2. Amp,Sulfite:Acceptor Oxidoreductase (Adenosine-5'-Phosphosulfate-Forming), EC 1.8.99.2
   APS + FADH2 → Sulfite + FAD + AMP + H+  (cytosol)
   Genes: rum:CK1_29020 or lba:Lebu_0374

3. Sulfite Reductase (Ferredoxin), EC 1.8.7.1
   6 H+ + Sulfite + 6 Reducedferredoxin ⇌ 3 H2O + H2S + 6 Oxidizedferredoxin  (cytosol)
   Genes: hhl:Halha_2341

4. alkanesulfonate, reduced-FMN:oxygen oxidoreductase, EC 1.14.14.5
   Alkanesulfonate + O2 + FMNH2 ⇌ H2O + FMN + Sulfite + RCHO  (cytosol)
   Genes: pam:PANA_1376

5. L-Homocysteine Hydrogen-Sulfide-Lyase (Deaminating; 2-Oxobutanoate-Forming), EC 4.4.1.2
   H2O + Homocysteine → NH3 + H+ + 2-Oxobutyrate + H2S  (cytosol)